MapMan bin: Protein modification > phosphorylation > protein aspartate phosphatase superfamily > FCP phosphatase families > subcluster E phosphatase
Species: Oryza sativa ssp. indica
Database: MapMan bin assignment (PLAZA 5.0)
Identifier: 18.4.26.1.3
Parent bin: Protein modification > phosphorylation > protein aspartate phosphatase superfamily > FCP phosphatase families

Genes assigned to this bin (2):
- OsR498G0511007500.01
- OsR498G0102273800.01
